Exchange and demand reactions in unclassified Clostridiales 5 (metagenomic species pangenome msp_1098)
Subsystem of Gut microbiome atlas model msp_1098, a genome-scale metabolic model of unclassified Clostridiales 5 (metagenomic species pangenome msp_1098). It holds 133 reactions.

Boundary reactions, boundary, both ways: Cl-; Cu2+; Mg; Ca2+; H2O; H2; Fe2+; fe3; L-Alanine; L-Arginine; L-Asparagine; L-Aspartate; L-Cysteine; L-Glutamate; L-Glutamine; L-Histidine; L-Isoleucine; L-Leucine; L-Lysine; L-Methionine; L-Phenylalanine; L-Threonine; L-Tryptophan; L-Tyrosine; L-Valine; Glycine; L-Proline; Mn2+; Co2+; Folate; H+; Zn2+; L-Serine.

Boundary reactions, boundary, closed by default: Sulfate; NH3; Nitrite; O2; H2S; Amylotriose; BIOT; Cytidine; Cytosine; D-Alanine; Deoxyguanosine; Deoxyinosine; Deoxyuridine; D-Serine; Glycerol; GSH; Guanine; Homocysteine; L-Inositol; Ornithine; PPi; XAN; 5'-Deoxyadenosine; Calomide; Cbl; Citrate; Cys-Gly; Glycolaldehyde; Maltohexaose; Methanol; N-Acetyl-D-glucosamine; PM; Putrescine; Sorbitol; Spermidine; Thiamin; TRHL; Oxidized glutathione; Adenine; Nicotinamide; 4-Hydroxybenzoate; D-Glutamate; N-Acetyl-D-mannosamine; Siroheme; Menaquinone 7; 2-Demethylmenaquinone 8; Menaquinone 8; Ubiquinone-8; Neu5Ac; Nicotinamide ribonucleotide; 1,2-Diacyl-sn-glycerol dioctadecanoyl; L-Fucose; Arabinan; Amylose; Melitose; H2O2; NO; Sulfite.

Boundary reactions, boundary, leaves the system: Biomass; Butyrate; D-Lactate; Ethanol; Formate; L-Lactate; Propionate; CO2; Acetate; Succinate; Acetaldehyde; Choline; Acetoacetate; Formaldehyde; Fumarate; Isovaleric acid.

Boundary reactions, boundary, enters the system: Phosphate; D-Glucose; Adenosine; AMP; Deoxyadenosine; Deoxycytidine; D-Ribose; Heme; HYXN; Inosine; LACT; L-Arabinose; Maltose; Niacin; Pyridoxal; Riboflavin; Sucrose; Thyminose; Uracil; Uridine; PAN; D-Fructose; D-Mannose; beta D-Galactose; Starch; Melibiose.